D-Amino acid metabolism - Helicobacter ailurogastricus
KEGG pathway hail00470
Organism: Helicobacter ailurogastricus (Prokaryotes > Bacteria > Campylobacterota > Helicobacter)
The steps and any description are KEGG's general ones. This genome's genes are matched to them by orthology.
Class: Metabolism > Metabolism of other amino acids

Reactions:
- L-Alanine <=> D-Alanine (R00401, EC 5.1.1.1). Catalysed by alanine racemase: alr (ASB7_00140).
- D-Alanine => D-Alanyl-D-alanine. ATP + 2 D-Alanine <=> ADP + Orthophosphate + D-Alanyl-D-alanine (R01150, EC 6.3.2.4). Catalysed by D-alanine-D-alanine ligase: ddl (ASB7_11240).
- D-Glutamate => UDP-N-acetylmuramoyl-L-alanyl-D-glutamate. ATP + UDP-N-acetylmuramoyl-L-alanine + D-Glutamate <=> ADP + Orthophosphate + UDP-N-acetylmuramoyl-L-alanyl-D-glutamate (R02783, EC 6.3.2.9). Catalysed by UDP-N-acetylmuramoylalanine--D-glutamate ligase: murD (ASB7_14100).
- L-Glutamate <=> D-Glutamate (R00260, EC 5.1.1.3). Catalysed by glutamate racemase: murI (ASB7_08150).
- D-Phenylalanine => Phenylpyruvate. D-Phenylalanine + H2O + Quinone <=> Phenylpyruvate + Ammonia + Hydroquinone (R01374, EC 1.4.5.1). Catalysed by D-amino-acid dehydrogenase: dadA (ASB7_00110).
- LL-2,6-Diaminoheptanedioate <=> meso-2,6-Diaminoheptanedioate (R02735, EC 5.1.1.7). Catalysed by diaminopimelate epimerase: dapF (ASB7_05670).
- meso-2,6-Diaminoheptanedioate => L-Lysine. meso-2,6-Diaminoheptanedioate <=> L-Lysine + CO2 (R00451, EC 4.1.1.20). Catalysed by diaminopimelate decarboxylase: ASB7_04100.
